# Novobiocin biosynthesis - Parasalinivibrio latis
KEGG pathway plas00401
Organism: Parasalinivibrio latis (Prokaryotes > Bacteria > other Gammaproteobacteria > Parasalinivibrio)
The steps and any description are KEGG's general ones. This genome's genes are matched to them by orthology.
Only part of this genome's gene assignments is listed here.
Class: Metabolism > Biosynthesis of other secondary metabolites

Reactions:
  L-Tyrosine <=> 3-(4-Hydroxyphenyl)pyruvate. L-Tyrosine + 2-Oxoglutarate <=> 3-(4-Hydroxyphenyl)pyruvate + L-Glutamate (R00734, EC 2.6.1.57, 2.6.1.9). Catalysed by histidinol-phosphate aminotransferase: hisC (NF212_11820); aromatic-amino-acid transaminase: NF212_07500.
  Prephenate => 3-(4-Hydroxyphenyl)pyruvate. Prephenate + NAD+ <=> 3-(4-Hydroxyphenyl)pyruvate + CO2 + NADH + H+ (R01728, EC 1.3.1.12). Catalysed by chorismate mutase / prephenate dehydrogenase: tyrA (NF212_03420).
